AMP biosynthesis via de novo pathway in Megasphaera geminata F0357

Class: Purine metabolism. Proteins placed by automatic annotation (unreviewed entries).

Sub-pathway: AMP from IMP
Step 1 of 2: adenylosuccinate synthase (EC 6.3.4.4). Genes: purA (HMPREF0080_00010, G9YEF2), purA (HMPREF0080_00011, G9YEF3)
  IMP + L-aspartate + GTP = N(6)-(1,2-dicarboxyethyl)-AMP + GDP + phosphate + 2 H(+) [RHEA:15753]
